Organism: Tessaracoccus antarcticus. Proteins placed by automatic annotation (unreviewed entries).

Sub-pathway: (S)-dihydroorotate from bicarbonate
Step 1 of 3: carbamoyl-phosphate synthase (glutamine-hydrolyzing) (EC 6.3.5.5); glutaminase (EC 3.5.1.2). Genes: carA (EAX62_11415, A0A3M0G1R7)
  hydrogencarbonate + L-glutamine + 2 ATP + H2O = carbamoyl phosphate + L-glutamate + 2 ADP + phosphate + 2 H(+) [RHEA:18633]
  L-glutamine + H2O = L-glutamate + NH4(+) [RHEA:15889]
Step 1 of 3: carbamoyl-phosphate synthase (glutamine-hydrolyzing) (EC 6.3.5.5); carbamoyl-phosphate synthase (ammonia) (EC 6.3.4.16). Genes: carB (EAX62_11410, A0A3M0G1E7)
  hydrogencarbonate + L-glutamine + 2 ATP + H2O = carbamoyl phosphate + L-glutamate + 2 ADP + phosphate + 2 H(+) [RHEA:18633]
  hydrogencarbonate + NH4(+) + 2 ATP = carbamoyl phosphate + 2 ADP + phosphate + 2 H(+) [RHEA:18029]
Step 2 of 3: aspartate carbamoyltransferase (EC 2.1.3.2). Genes: pyrB (EAX62_15825, A0A3M0G5H2)
  carbamoyl phosphate + L-aspartate = N-carbamoyl-L-aspartate + phosphate + H(+) [RHEA:20013]
Step 3 of 3: dihydroorotase (EC 3.5.2.3). Genes: pyrC (EAX62_15830, A0A3M0G742)
  (S)-dihydroorotate + H2O = N-carbamoyl-L-aspartate + H(+) [RHEA:24296]

Sub-pathway: orotate from (S)-dihydroorotate (quinone route)
Step 1 of 1: dihydroorotate dehydrogenase (quinone) (EC 1.3.5.2). Genes: pyrD (EAX62_11405, A0A3M0GAW4)
  (S)-dihydroorotate + a quinone = orotate + a quinol [RHEA:30187]

Sub-pathway: UMP from orotate
Step 1 of 2: orotate phosphoribosyltransferase (EC 2.4.2.10). Genes: pyrE (EAX62_05380, A0A3M0GC46)
  orotidine 5'-phosphate + diphosphate = orotate + 5-phospho-alpha-D-ribose 1-diphosphate [RHEA:10380]
Step 2 of 2: orotidine-5'-phosphate decarboxylase (EC 4.1.1.23). Genes: pyrF (EAX62_11400, A0A3M0GD12)
  orotidine 5'-phosphate + H(+) = UMP + CO2 [RHEA:11596]

Not placed at a step:
Other members. Genes: EAX62_05860 (A0A3M0GAZ5)

Pathway: UMP biosynthesis via de novo pathway (pyrimidine metabolism) in Tessaracoccus antarcticus.
